Protein homeostasis > autophagy > phagophore expansion > ATG12-ATG5-ATG16 conjugation system
Glycine max, MapMan bin assignment (MapMan store resource 533)

Identifier: 19.3.3.3
Parent bin: Protein homeostasis > autophagy > phagophore expansion
Child terms with annotated genes: Protein homeostasis > autophagy > phagophore expansion > ATG12-ATG5-ATG16 conjugation system > ubiquitin-fold protein (ATG12) (2); Protein homeostasis > autophagy > phagophore expansion > ATG12-ATG5-ATG16 conjugation system > regulatory factor (ATG5) (2); Protein homeostasis > autophagy > phagophore expansion > ATG12-ATG5-ATG16 conjugation system > regulatory protein (ATG16) (2); Protein homeostasis > autophagy > phagophore expansion > ATG12-ATG5-ATG16 conjugation system > ATG12-conjugation E2 protein (ATG10) (2)

Protein homeostasis > autophagy > phagophore expansion > ATG12-ATG5-ATG16 conjugation system > ubiquitin-fold protein (ATG12) (2):
LOC100527733, LOC100527905

Protein homeostasis > autophagy > phagophore expansion > ATG12-ATG5-ATG16 conjugation system > regulatory factor (ATG5) (2):
- LOC100789045 (autophagy protein 5-like)
- LOC732567 (autophagy protein 5)

Protein homeostasis > autophagy > phagophore expansion > ATG12-ATG5-ATG16 conjugation system > regulatory protein (ATG16) (2):
LOC100806054, LOC100778336

Protein homeostasis > autophagy > phagophore expansion > ATG12-ATG5-ATG16 conjugation system > ATG12-conjugation E2 protein (ATG10) (2):
- LOC100786914 (ubiquitin-like-conjugating enzyme ATG10)
- LOC100808589 (ubiquitin-like-conjugating enzyme ATG10)
